MapMan bin: Cell division > cell cycle organisation > metaphase to anaphase transition > Anaphase-Promoting Complex/Cyclosome (APC/C)-dependent ubiquitination > APC/C E3 ubiquitin protein ligase complex > arc lamp subcomplex > component APC7
Species: Oryza sativa Japonica Group
Database: MapMan bin assignment (MapMan store resource 541)
Identifier: 13.2.4.1.1.2.3
Parent bin: Cell division > cell cycle organisation > metaphase to anaphase transition > Anaphase-Promoting Complex/Cyclosome (APC/C)-dependent ubiquitination > APC/C E3 ubiquitin protein ligase complex > arc lamp subcomplex

Genes assigned to this bin (1):
- LOC4337822 (anaphase-promoting complex subunit 7)
